# Inositol phosphate metabolism - Corynebacterium sanguinis
KEGG pathway csan00562
Organism: Corynebacterium sanguinis (Prokaryotes > Bacteria > Actinomycetota > Corynebacterium)
Derived from the reference map by orthology, which does not show that the pathway is active here.
Class: Metabolism > Carbohydrate metabolism

Reactions
1D-myo-Inositol 3-phosphate => myo-Inositol. 1D-myo-Inositol 3-phosphate + H2O <=> myo-Inositol + Orthophosphate (R01187, EC 3.1.3.25). Catalysed by myo-inositol-1(or 4)-monophosphatase: E3227_07805, E3227_08575.
Inositol 1-phosphate => myo-Inositol. Inositol 1-phosphate + H2O <=> myo-Inositol + Orthophosphate (R01185, EC 3.1.3.25). Catalysed by myo-inositol-1(or 4)-monophosphatase: E3227_07805, E3227_08575.
3-Oxopropanoate => Acetyl-CoA. 3-Oxopropanoate + CoA + NAD+ <=> Acetyl-CoA + CO2 + NADH + H+ (R00705, EC 1.2.1.18, 1.2.1.27). Catalysed by malonate-semialdehyde dehydrogenase (acetylating) / methylmalonate-semialdehyde dehydrogenase: E3227_00355.
3-Oxopropanoate => Acetyl-CoA. 3-Oxopropanoate + CoA + NADP+ <=> Acetyl-CoA + CO2 + NADPH + H+ (R00706, EC 1.2.1.18). Catalysed by malonate-semialdehyde dehydrogenase (acetylating) / methylmalonate-semialdehyde dehydrogenase: E3227_00355.
Glycerone phosphate => D-Glyceraldehyde 3-phosphate. D-Glyceraldehyde 3-phosphate <=> Glycerone phosphate (R01015, EC 5.3.1.1). Catalysed by triosephosphate isomerase (TIM): E3227_09075.
1D-myo-Inositol 3-phosphate => 1-Phosphatidyl-1D-myo-inositol 3-phosphate. 1D-myo-Inositol 3-phosphate + CDP-diacylglycerol <=> 1-Phosphatidyl-1D-myo-inositol 3-phosphate + CMP (R13328, EC 2.7.8.-). Catalysed by phosphatidylinositol phosphate synthase: E3227_08700.
myo-Inositol 4-phosphate => myo-Inositol. myo-Inositol 4-phosphate + H2O <=> myo-Inositol + Orthophosphate (R01186, EC 3.1.3.25). Catalysed by myo-inositol-1(or 4)-monophosphatase: E3227_07805, E3227_08575.
